MapMan bin: Lipid metabolism > lipid degradation > phospholipase activities > phospholipase C activities > phospholipase C (nPLC)
Species: Schrenkiella parvula
Database: MapMan bin assignment (PLAZA 5.0)
Identifier: 5.7.2.3.1
Parent bin: Lipid metabolism > lipid degradation > phospholipase activities > phospholipase C activities

Genes assigned to this bin (5):
Sp5g13360, Sp3g02510, Sp1g05990, Sp3g02520, Sp4g08610
